Carbohydrate metabolism > sucrose metabolism > biosynthesis > cytosolic phosphoglucomutase
Brassica oleracea, MapMan bin assignment (PLAZA 5.0)

Identifier: 3.1.2.5
Parent bin: Carbohydrate metabolism > sucrose metabolism > biosynthesis

Genes assigned to this bin (2):
- BolC5t30938H
- BolC8t49818H
